EMBL GEMs Succinimonas amylolytica DSM 2873, a genome-scale metabolic model of Succinimonas amylolytica DSM 2873: subsystems with one or two reactions
The model file names no subsystems; reactions are grouped by the subsystem or pathway that their identifiers have in BiGG, VMH, KEGG or MetaCyc, so a group may be only a fragment of its pathway.

Carbohydrate Metabolism
- (S)-2-Acetolactate + H+ → CO2 + R Acetoin in the cytosol. Acetolactate decarboxylase (EC 4.1.1.5), encoded by WP_019001334.1.

Alternate Carbon, Butanediol Metabolism
- Coenzyme A + Nicotinamide adenine dinucleotide + R Acetoin → Acetaldehyde + Acetyl-CoA + H+ + Nicotinamide adenine dinucleotide - reduced in the cytosol. Acetoin dehydrogenase, no gene assigned.

Nucleotides and nucleic acids
- ATP + Deoxycytidine → ADP + DCMP + H+ in the cytosol. Deoxycytidine kinase (EC 2.7.1.145, 2.7.1.213, 2.7.1.74), no gene assigned.

Coenzymes and prosthetic groups
- 5-amino-1-(5-phospho-D-ribosyl)imidazole + H2O → 4-Amino-5-hydroxymethyl-2-methylpyrimidine + Glycolaldehyde + 0.5 O2 + Phosphate in the cytosol. 4 amino 5 hydroxymethyl 2 methylpyrimidine synthetase, encoded by WP_019001510.1.

IMP Biosynthesis
- 5-amino-1-(5-phospho-D-ribosyl)imidazole + CO2 ⇌ 5-amino-1-(5-phospho-D-ribosyl)imidazole-4-carboxylate + H+ in the cytosol. Phosphoribosylaminoimidazole carboxylase (EC 4.1.1.21), encoded by WP_026297775.1.

Glycerolipid metabolism
- D-Glyceraldehyde + H+ + Nicotinamide adenine dinucleotide phosphate - reduced → Glycerol + Nicotinamide adenine dinucleotide phosphate in the cytosol. Alcohol dehydrogenase  glycerol  NADP (EC 1.1.1.72), encoded by WP_019000617.1 or WP_019000619.1.
- ATP + Dihydroxyacetone → ADP + Dihydroxyacetone phosphate + H+ in the cytosol. Dihydroxyacetone kinase (EC 2.7.1.29), encoded by WP_084761488.1.

Carbohydrates and related molecules
- L-Arabinose + H+ + Nicotinamide adenine dinucleotide phosphate - reduced ⇌ Nicotinamide adenine dinucleotide phosphate + L Arabinitol in the cytosol. Arabinose reductase (EC 1.1.1.2, 1.1.1.21), encoded by WP_019003593.1.
- 2-Methylcitrate ⇌ Methylisocitrate in the cytosol. Methyl cis aconitase, no gene assigned.

Nucleotide Metabolism
- CMP + H+ + H2O → Ammonium + UMP in the cytosol. CMP deaminase (EC 3.5.4.12), encoded by WP_084761686.1.

Wood Ljungadhl Pathway
- H2O + Carbon monoxide + Ferredoxin (oxidized form 4:2) → CO2 + 2 H+ + Ferredoxin (reduced form 4:2) in the cytosol. Carbon monoxide dehydrogenase / acetyl-CoA synthase 2, encoded by WP_019002678.1.
- CO2 + H+ + Ferredoxin (reduced form 4:2) → Formate + Ferredoxin (oxidized form 4:2) in the cytosol. Formate Dehydrogenase(Ferredoxin dependent), encoded by WP_019001747.1.

Nucleotides
- CMP + CTP ⇌ 2 CDP in the cytosol. Adenylate kinase, encoded by WP_019001994.1.
- CTP + DCMP ⇌ CDP + DCDP in the cytosol. Adenylate kinase, encoded by WP_019001994.1.

Membrane bioenergetics
- 4 H+ [cytosol] + 0.5 O2 [cytosol] + Menaquinol 7 [cytosol] → H2O [cytosol] + 4 H+ [extracellular space] + Menaquinone 7 [cytosol]. Menauinol oxidase  72 protons, no gene assigned.
- H+ + Nicotinamide adenine dinucleotide - reduced + Menaquinone 7 → Nicotinamide adenine dinucleotide + Menaquinol 7 in the cytosol. NADH dehydrogenase  Menaquinone 7  no proton, encoded by WP_019001299.1.

Pyrimidine metabolism
- DCMP + H+ + H2O ⇌ DUMP + Ammonium in the cytosol. DCMP deaminase (EC 3.5.4.12), encoded by WP_084761686.1.
- H2O + UTP → H+ + Phosphate + UDP in the cytosol. Nucleoside-triphosphatase (UTP) (EC 3.6.1.5), encoded by WP_019002784.1.

Riboflavin metabolism
- GTP + 3 H2O → Formate + 2 H+ + Diphosphate + 2 5 Diamino 6 hydroxy 4 5 phosphoribosylamino pyrimidine in the cytosol. GTP cyclohydrolase II, encoded by WP_019000786.1.
- H+ + H2O + 2 5 Diamino 6 hydroxy 4 5 phosphoribosylamino pyrimidine → 5-Amino-6-(5'-phosphoribosylamino)uracil + Ammonium in the cytosol. Diaminohydroxyphosphoribosylaminopyrimidine deaminase, no gene assigned.

TCA cycle
- Fumarate + Menaquinol 6 → Succinate + Menaquinone 6 in the cytosol. FRD5 (EC 1.3.99.1), no gene assigned.

Galactose metabolism
- Alpha-D-Galactose 1-phosphate + H+ + UTP ⇌ Diphosphate + UDPgalactose in the cytosol. Galactose 1 phosphate uridylyltransferase (EC 2.7.7.64), no gene assigned.

Putative Transporters
- 4-Aminobutanoate [cytosol] + L-Glutamate [extracellular space] ⇌ L-Glutamate [cytosol] + 4-Aminobutanoate [extracellular space]. 4-aminobutyrate/glutamate antiport, no gene assigned.

Glyoxylate Metabolism
- ATP + (R)-Glycerate → 3-Phospho-D-glycerate + ADP + H+ in the cytosol. Glycerate kinase (EC 2.7.1.31), encoded by WP_019003271.1.

Calvin cycle/Pentose phosphate pathway
- (R)-S-Lactoylglutathione ⇌ Reduced glutathione + Methylglyoxal in the cytosol. Glyoxalase I; Ni-dependent (EC 4.4.1.5), no gene assigned.

Butanoate metabolism
- CO2 + H2O ⇌ H+ + Bicarbonate in the cytosol. HCO3 equilibration reaction (EC 4.2.1.1), spontaneous (no gene).

Energy Metabolism
- 2 H2 + Nicotinamide adenine dinucleotide phosphate + Ferredoxin (oxidized form 4:2) ⇌ 3 H+ + Nicotinamide adenine dinucleotide phosphate - reduced + Ferredoxin (reduced form 4:2) in the cytosol. Ferredoxin NADPH linked hydrogenase, no gene assigned.

Lipids
- Acetyl-CoA + 17 H+ + 6 Malonyl-CoA + 12 Nicotinamide adenine dinucleotide phosphate - reduced → 6 CO2 + 7 Coenzyme A + 5 H2O + 12 Nicotinamide adenine dinucleotide phosphate + Tetradecanoate (n-C14:0) in the cytosol. B-ketoacyl synthetase (n-C14:0) (EC 2.3.1.41), encoded by WP_019001436.1 and WP_019003298.1.

Fatty acid elongation
- Acetyl-CoA + 20 H+ + 7 Malonyl-CoA + 14 Nicotinamide adenine dinucleotide phosphate - reduced → 7 CO2 + 8 Coenzyme A + 6 H2O + Hexadecanoate (n-C16:0) + 14 Nicotinamide adenine dinucleotide phosphate in the cytosol. B-ketoacyl synthetase (palmitate, n-C16:0) (EC 2.3.1.85), encoded by WP_019001436.1 and WP_019003298.1.

Anaplerotic Pathway
- Menaquinol 8 + 2 Pyruvate + Dihydrolipoyl carrier protein LarG ⇌ 2 D-Lactate + Menaquinone 8 + Lipoyl carrier protein LarG in the cytosol. Lactate dehydrogenase, no gene assigned.

Respiratory chain
- D-Lactate + Menaquinone 6 → Pyruvate + Menaquinol 6 in the cytosol. LDH D1, encoded by WP_019003032.1.

Glycine, serine and threonine metabolism
- Nicotinamide adenine dinucleotide + Dihydrolipoyl carrier protein LarG → H+ + Nicotinamide adenine dinucleotide - reduced + Lipoyl carrier protein LarG in the cytosol. Dihydrolipoamide dehydrogenase, no gene assigned.

Starch and sucrose metabolism
- H2O + Maltose → 2 D-Glucose in the cytosol. Alpha glucosidase (EC 3.2.1.20), encoded by WP_019001206.1.

Fructose and mannose metabolism
- GTP + H+ + D-Mannose 1-phosphate → GDP-D-mannose + Diphosphate in the cytosol. Mannose 1 phosphate guanylyltransferase (EC 2.7.7.13), encoded by WP_019000910.1.

Polyprenyl Metabolism
- 2-C-methyl-D-erythritol 2,4-cyclodiphosphate + H+ → 1-hydroxy-2-methyl-2-(E)-butenyl 4-diphosphate + H2O in the cytosol. 2C-methyl-D-erythritol 2,4 cyclodiphosphate dehydratase, encoded by WP_019002970.1.

Inositol phosphate metabolism
- D-Glucose 6-phosphate → 1D-myo-Inositol 1-phosphate in the cytosol. Myo Inositol 1 phosphate synthase (EC 5.5.1.4), no gene assigned.

Biomass and maintenance functions
- ATP + H2O → ADP + H+ + Phosphate in the cytosol. Nucleoside-triphosphatase (ATP) (EC 3.6.4.9), encoded by WP_019001023.1 or WP_019001276.1 or WP_019001281.1.
- ATP + H2O → ADP + H+ + Phosphate in the cytosol. ATP maintenance requirement (EC 3.6.1.15, 3.6.1.3, 3.6.1.5), spontaneous (no gene).

Nitrite metabolism
- Nitrate + Reduced thioredoxin → H2O + Nitrite + Oxidized thioredoxin in the cytosol. NTRARz, encoded by WP_019002843.1.

Amino acids and related molecules
- Carbamoyl phosphate + L Ornithine ⇌ L-Citrulline + H+ + Phosphate in the cytosol. Ornithine carbamoyltransferase (EC 2.1.3.3), encoded by WP_019000739.1.
- 2-Oxoglutarate + L Ornithine → L-Glutamate + L-Glutamate 5-semialdehyde in the cytosol. Ornithine transaminase (EC 2.6.1.13), no gene assigned.

Central Metabolism
- 2-Oxoglutarate + Coenzyme A + Ferredoxin (oxidized form 4:2) → CO2 + H+ + Succinyl-CoA + Ferredoxin (reduced form 4:2) in the cytosol. 2-ketoglutarate ferredoxin oxidoreductase, no gene assigned.

Folate biosynthesis
- Chorismate + Ammonium → 4-amino-4-deoxychorismate + H2O in the cytosol. PABB (EC 2.6.1.85), encoded by WP_026297957.1.

Aromatic Acid Breakdown
- Phenylacetic acid [extracellular space] ⇌ Phenylacetic acid [periplasm]. Phenylacetic acid transport via outer membrane porin, encoded by WP_019002112.1 or WP_019002400.1.

Respiration
- ATP + Diphosphate → ADP + Inorganic triphosphate in the cytosol. Polyphosphate kinase, encoded by WP_019001267.1.
- ATP + Phosphate → ADP + Diphosphate in the cytosol. Polyphosphate kinase, encoded by WP_019001267.1.

Vitamins and Cofactor Biosynthesis
- D-4'-Phosphopantothenate + CTP + L-Cysteine → N-((R)-4-Phosphopantothenoyl)-L-cysteine + CDP + H+ + Phosphate in the cytosol. Phosphopantothenate-cysteine ligase (EC 6.3.2.5), encoded by WP_019000647.1.

Starch metabolism
- 399 H2O + Pullulan (n=1200 repeat units, alpha-1,4 and alph-1,6 bounds) → 400 Maltotriose in the extracellular space. Pullulane hydrolysis by alpha-1,6 pullulanase and ?, encoded by WP_084761397.1.

Pentose and glucuronate interconversions
- ATP + D-Ribulose → ADP + H+ + D-Ribulose 5-phosphate in the cytosol. RBK Dr (EC 2.7.1.16, 2.7.1.47), no gene assigned.

Alanine, aspartate and glutamate metabolism
- Pyruvate + L-Serine ⇌ L-Alanine + Hydroxypyruvate in the cytosol. Serine-pyruvate aminotransferase (EC 2.6.1.51), no gene assigned.

FUM transport
- Succinate [cytosol] + Fumarate [extracellular space] ⇌ Fumarate [cytosol] + Succinate [extracellular space]. Succinate:fumarate antiporter, encoded by WP_026297978.1.

Lipopolysaccharide biosynthesis
- DTDP-L-rhamnose + Nicotinamide adenine dinucleotide phosphate ⇌ DTDP-4-dehydro-6-deoxy-L-mannose + H+ + Nicotinamide adenine dinucleotide phosphate - reduced in the cytosol. DTDP-4-dehydrorhamnose reductase (EC 1.1.1.133), encoded by WP_019001674.1.

Cofactor and Prosthetic Group Metabolism
- Hydrogen peroxide + Reduced thioredoxin → 2 H2O + Oxidized thioredoxin in the cytosol. Hydrogen peroxide reductase (thioredoxin) (EC 1.11.1.16), encoded by WP_019000626.1 and WP_019001715.1.

Glycine, serine, alanine, and threonine metabolism
- L-Allo-threonine → Acetaldehyde + Glycine in the cytosol. L-allo-Threonine Aldolase (EC 4.1.2.5), encoded by WP_019000400.1.
- L-Threonine → Acetaldehyde + Glycine in the cytosol. Threonine aldolase (EC 4.1.2.5), encoded by WP_019000400.1.

Tryptophan metabolism
- 2-Oxoglutarate + L-Tryptophan ⇌ L-Glutamate + Indolepyruvate in the cytosol. Tryptophan transaminase (EC 2.6.1.27), encoded by WP_019002093.1.